Organism: Triticum dicoccoides
Source: MapMan bin assignment (PLAZA 5.0)

Genes assigned to this bin (6):
TRIDC7AG039850, TRIDC1AG019750, TRIDC4AG060280, TRIDC6BG004550, TRIDC1AG064920, TRIDC6BG017840

MapMan bin: Photosynthesis > photophosphorylation > photosystem II > PS-II complex > component PsbH
Identifier: 1.1.1.2.3
Parent bin: Photosynthesis > photophosphorylation > photosystem II > PS-II complex
